One subsystem of AGORA2 Bacillus sp 7 6 55CFAA CT2, a genome-scale metabolic model of Bacillus sp 7 6 55CFAA CT2, version 2.01: 11 reactions and 14 genes.

1. 3-deoxy-D-arabino-heptulosonate 7-phosphate synthetase, EC 4.1.2.15
   D-Erythrose 4-phosphate + H2O + Phosphoenolpyruvate -> 2-Dehydro-3-deoxy-D-arabino-heptonate 7-phosphate + phosphate  (cytosol)
   Genes: (HMPREF1014_RS01050 or HMPREF1014_RS14710) and unknown genes

2. 3-dehydroquinate synthase, EC 4.2.3.4
   2-Dehydro-3-deoxy-D-arabino-heptonate 7-phosphate -> 3-Dehydroquinate + phosphate  (cytosol)
   Genes: HMPREF1014_RS19535

3. 3-dehydroquinate dehydratase, irreversible, EC 4.2.1.10
   3-Dehydroquinate -> 3-Dehydroshikimate + H2O  (cytosol)
   Genes: HMPREF1014_RS03410

4. shikimate dehydrogenase, EC 1.1.1.25
   3-Dehydroshikimate + H+ + NADPH <-> NADP+ + Shikimate  (cytosol)
   Genes: HMPREF1014_RS02730

5. shikimate kinase, EC 2.7.1.71
   ATP + Shikimate -> ADP + H+ + Shikimate 5-phosphate  (cytosol)
   Genes: HMPREF1014_RS03235

6. 3-phosphoshikimate 1-carboxyvinyltransferase, EC 2.5.1.19
   Phosphoenolpyruvate + Shikimate 5-phosphate <-> 5-O-(1-Carboxyvinyl)-3-phosphoshikimate + phosphate  (cytosol)
   Genes: HMPREF1014_RS14690

7. chorismate synthase, EC 4.2.3.5
   5-O-(1-Carboxyvinyl)-3-phosphoshikimate -> chorismate + phosphate  (cytosol)
   Genes: HMPREF1014_RS14705 or HMPREF1014_RS19530

8. L-arogenate:2-oxoglutarate aminotransferase, EC 2.6.1.57
   L-Arogenate + Oxaloacetate <-> L-aspartate + Prephenate  (cytosol)
   Genes: HMPREF1014_RS19680 or (HMPREF1014_RS19540 or HMPREF1014_RS14700)

9. prephenate dehydratase, EC 4.2.1.51
   H+ + Prephenate -> CO2 + H2O + keto-phenylpyruvate  (cytosol)
   Genes: HMPREF1014_RS02235

10. Phenylalanine Transaminase, EC 2.6.1.1, 2.6.1.42, 2.6.1.5, 2.6.1.57, 2.6.1.58, 2.6.1.9
   2-Oxoglutarate + L-phenylalanine <-> L-glutamate + keto-phenylpyruvate  (cytosol)
   Genes: HMPREF1014_RS19680 or ((HMPREF1014_RS14700 or HMPREF1014_RS19540) and (HMPREF1014_RS19540 or HMPREF1014_RS14700))

11. Phenylpyruvate:Oxygen Oxidoreductase (Hydroxylating, Decarboxylating), EC 1.13.11.27
   O2 + keto-phenylpyruvate -> 2-Hydroxyphenylacetate + CO2  (cytosol)
   Genes: HMPREF1014_RS26990

Genes: HMPREF1014_RS14705, HMPREF1014_RS19530, HMPREF1014_RS01050, HMPREF1014_RS14710, HMPREF1014_RS19535, HMPREF1014_RS03410, HMPREF1014_RS19680, HMPREF1014_RS19540, HMPREF1014_RS14700, HMPREF1014_RS02235, HMPREF1014_RS26990, HMPREF1014_RS14690, HMPREF1014_RS02730, HMPREF1014_RS03235

Subsystem: Phenylalanine metabolism